Reactions with no subsystem in Muribaculaceae bacterium sp8 (metagenomic species pangenome msp_0680c) (part 1 of 3)
Subsystem of Gut microbiome atlas model msp_0680c, a genome-scale metabolic model of Muribaculaceae bacterium sp8 (metagenomic species pangenome msp_0680c). It holds 453 reactions.

- H2O + Adenosine 3-5-bisphosphate => Phosphate + AMP + H+ in the cytosol. Adenosine 3',5'-bisphosphate 3'(2')-phosphohydrolase (EC 3.1.3.7), no gene assigned.
- ATP + D-Fructose => ADP + D-fructose-6-phosphate in the cytosol. ATP:D-fructose 6-phosphotransferase (EC 2.7.1.1, 2.7.1.4), no gene assigned.
- PPi + D-fructose-6-phosphate => Phosphate + H+ + D-fructose-1,6-bisphosphate in the cytosol. Pyrophosphate:D-fructose-6-phosphate 1-phosphotransferase (EC 2.7.1.90), no gene assigned.
- CTP + D-fructose-6-phosphate => CDP + D-fructose-1,6-bisphosphate in the cytosol. CTP:D-fructose-6-phosphate 1-phosphotransferase (EC 2.7.1.11), no gene assigned.
- Phosphoenolpyruvate + CDP => Pyruvate + CTP in the cytosol. CTP:pyruvate O2-phosphotransferase (EC 2.7.1.40), no gene assigned.
- H2O + Cystathionine <=> NH3 + Pyruvate + Homocysteine in the cytosol. Cystathionine L-homocysteine-lyase (deaminating) (EC 4.4.1.8), no gene assigned.
- TPP + ALCTT <=> Pyruvate + 2-Hydroxyethyl-ThPP in the cytosol. 2-Acetolactate pyruvate-lyase (carboxylating) (EC 2.2.1.6), no gene assigned.
- CoA + Pyruvate + Oxidizedferredoxin => CO2 + Acetyl-CoA + H+ + Reducedferredoxin in the cytosol. rxn05938 (EC 1.2.7.1), no gene assigned.
- Acetyl-CoA + Maltose => CoA + Acetyl-maltose in the cytosol. Acetyl-CoA:maltose O-acetyltransferase (EC 2.3.1.79), no gene assigned.
- Acetyl-CoA + beta-D-Galactoside => CoA + 6-Acetyl-beta-D-galactoside in the cytosol. Acyl-CoA:beta-D-galactoside 6-acetyltransferase (EC 2.3.1.18), no gene assigned.
- Acetyl-CoA + Carboxybiotin-carboxyl-carrier protein => Malonyl-CoA + Holo-[carboxylase] in the cytosol. Acetyl-CoA:carbon-dioxide ligase (ADP-forming) (EC 6.4.1.2), no gene assigned.
- 54.613 H2O + 59.98 ATP + 0.001787 NAD + 4.5e-05 NADH + 0.000335 NADPH + 0.000112 NADP + 0.000168 CoA + 0.01128 NH3 + 0.000223 FAD + 0.000223 Pyridoxal phosphate + 0.000223 S-Adenosyl-L-methionine + 0.000279 Acetyl-CoA + 0.2557 L-Glutamate + 0.000223 Heme + 0.003008 Mn2+ + 0.5953 Glycine + 0.003008 Zn2+ + 0.4991 L-Alanine + 0.2091 GTP + 0.3334 L-Lysine + 0.2342 L-Aspartate + 0.000223 GSH + 0.00376 Sulfate + 0.2874 L-Arginine + 0.1298 CTP + 0.2557 L-Glutamine + 0.2097 L-Serine + 0.000223 TPP + 0.003008 Cu2+ + 0.1493 L-Methionine + 0.1401 UTP + 0.004512 Ca2+ + 0.05523 L-Tryptophan + 0.18 L-Phenylalanine + 0.134 L-Tyrosine + 3.1e-05 Malonyl-CoA + 9.8e-05 Succinyl-CoA + 0.08899 L-Cysteine + 0.000223 Tetrahydrofolate + 0.004512 Cl- + 0.4378 L-Leucine + 0.02481 dATP + 0.03327 Putrescine + 0.0921 L-Histidine + 0.000223 5-10-Methylenetetrahydrofolate + 0.2148 L-Proline + 0.2342 L-Asparagine + 0.003008 Co2+ + 0.4119 L-Valine + 0.2465 L-Threonine + 0.000223 10-Formyltetrahydrofolate + 0.000223 Chorismate + 0.000223 Riboflavin + 0.02561 dGTP + 0.007519 Mg + 0.006744 Spermidine + 0.2823 L-Isoleucine + 0.000223 5-Methyltetrahydrofolate + 0.02561 dCTP + 0.02481 TTP + 0.000223 Siroheme + 5.5e-05 Bactoprenyl diphosphate + 0.006767 Fe2+ + 0.006767 fe3 + 0.001345 two linked disacharide tripeptide murein units (uncrosslinked, middle of chain) + 0.000605 two disacharide linked murein units, tripeptide crosslinked tetrapeptide (A2pm->D-ala) (middle of chain) + 0.005381 two linked disacharide tetrapeptide murein units (uncrosslinked, middle of chain) + 0.005448 two disacharide linked murein units, tetrapeptide corsslinked tetrapeptide (A2pm->D-ala) (middle of chain) + 0.000673 three disacharide linked murein units (tetrapeptide crosslinked tetrapeptide (A2pm->D-ala) & tetrapeptide corsslinked tetrapeptide (A2pm->D-ala)) (middle of chain) => 59.81 ADP + 58.8062 Phosphate + 0.7498 PPi + 59.81 H+ + Biomass in the cytosol. Biomass_Bacteria, no gene assigned.
- ATP + H2CO3 + Holo-[carboxylase] <=> ADP + Phosphate + H+ + Carboxybiotin-carboxyl-carrier protein in the cytosol. biotin-carboxyl-carrier-protein:carbon-dioxide ligase (ADP-forming) (EC 6.3.4.14), no gene assigned.
- Acetyl-CoA + D-Glucose => CoA + 6-Acetyl-D-glucose in the cytosol. D-glucose O-acetyltransferase (EC 2.3.1.79), no gene assigned.
- Acetyl-CoA + Phosphinothricin <=> CoA + N-Acetylphinothricin in the cytosol. acetyl-CoA:phosphinothricin N-acetyltransferase (EC 2.3.1.183), no gene assigned.
- 2 L-Glutamate + Oxidizedferredoxin <=> 2-Oxoglutarate + L-Glutamine + 2 H+ + Reducedferredoxin in the cytosol. L-Glutamate:ferredoxin oxidoreductase (transaminating) (EC 1.4.7.1), no gene assigned.
- 2-Oxoglutarate + 4-Hydroxy-L-glutamate <=> L-Glutamate + 4-Hydroxy-2-oxoglutarate in the cytosol. 4-Hydroxy-L-glutamate:2-oxoglutarate aminotransferase (EC 2.6.1.23, 2.6.1.1), no gene assigned.
- ATP + L-Glutamate + 10-Formyltetrahydrofolate => ADP + Phosphate + H+ + 10-Formyl-THF-L-glutamate in the cytosol. 10-Formyltetrahydrofolate:L-glutamate ligase (ADP-forming) (EC 6.3.2.12, 6.3.2.17), no gene assigned.
- ATP + L-Glutamate + 10-Formyl-THF-L-glutamate => ADP + Phosphate + H+ + 10-Formyl-THF-polyglutamate in the cytosol. 10-Formyltetrahydrofolyl L-glutamate:L-glutamate gamma-ligase (EC 6.3.2.17), no gene assigned.
- CO2 + H+ + Succinyl-CoA + Reducedferredoxin <=> CoA + 2-Oxoglutarate + Oxidizedferredoxin in the cytosol. 2-oxoglutarate synthase (rev) (EC 1.2.7.3), no gene assigned.
- NADH + 2-Oxoglutarate + H+ => NAD + 2-Hydroxyglutarate in the cytosol. rxn11732 (EC 1.1.1.95), no gene assigned.
- 2 Oxidizedferredoxin + H2 => 2 H+ + 2 Reducedferredoxin in the cytosol. Reduced ferredoxin:H+ oxidoreductase (EC 1.12.7.2), no gene assigned.
- NADP + H+ + Reducedferredoxin <=> NADPH + Oxidizedferredoxin in the cytosol. Ferredoxin:NADP+ oxidoreductase (EC 1.18.1.2), no gene assigned.
- CoA + 2-Oxobutyrate + Oxidizedferredoxin <=> CO2 + H+ + Propionyl-CoA + Reducedferredoxin in the cytosol. 2-oxobutanoate:ferredoxin 2-oxidoreductase (CoA-propionylating) (EC 1.2.7.1, 1.2.7.2), no gene assigned.
- CoA + Pyruvate + FMN + H+ => CO2 + Acetyl-CoA + FMNH2 in the cytosol. PDH2 (EC 1.2.7.1), no gene assigned.
- 5-10-Methylenetetrahydrofolate + dUMP + FMNH2 <=> FMN + Tetrahydrofolate + dTMP in the cytosol. TMDSf (EC 2.1.1.45), no gene assigned.
- NAD + Tetrahydrofolate => NADH + 3 H+ + Folate in the cytosol. 5,6,7,8-Tetrahydrofolate:NAD+ oxidoreductase (EC 1.5.1.3), no gene assigned.
- NADP + Tetrahydrofolate => NADPH + 3 H+ + Folate in the cytosol. 5,6,7,8-Tetrahydrofolate:NADP+ oxidoreductase (EC 1.5.1.3), no gene assigned.
- Tetrahydrofolate + S-aminomethyldihydrolipoamide <=> NH3 + 5-10-Methylenetetrahydrofolate + Dihydrolipoamide in the cytosol. glycine-cleavage system (lipoamide) irreversible, mitochondrial (EC 2.1.2.10), no gene assigned.
- 5-10-Methylenetetrahydrofolate + FADH2 <=> FAD + 5-Methyltetrahydrofolate in the cytosol. 5-Methyltetrahyfrofolate:(acceptor) oxidoreductase (EC 1.5.1.20, 1.7.99.5), no gene assigned.
- NAD + Dihydrolipoamide <=> NADH + H+ + Lipoamide in the cytosol. Dihydrolipoamide:NAD+ oxidoreductase (EC 1.8.1.4), no gene assigned.
- Glycine + H+ + Lipoamide <=> CO2 + S-aminomethyldihydrolipoamide in the cytosol. glycine-cleavage complex (lipoamide), mitochondrial (EC 1.4.4.2), no gene assigned.
- Glutaryl-CoA + Dihydrolipoamide <=> CoA + S-Glutaryldihydrolipoamide in the cytosol. Glutaryl-CoA:dihydrolipoamide S-succinyltransferase (EC 2.3.1.61), no gene assigned.
- Pyruvate + dCTP <=> Phosphoenolpyruvate + dCDP in the cytosol. rxn90004 (EC 2.7.1.40), no gene assigned.
- UDP + Phosphoenolpyruvate => Pyruvate + UTP in the cytosol. UTP:pyruvate O2-phosphotransferase (EC 2.7.1.40), no gene assigned.
- Pyruvate + TTP <=> Phosphoenolpyruvate + dTDP in the cytosol. rxn90005 (EC 2.7.1.40), no gene assigned.
- Phosphoenolpyruvate + IDP => Pyruvate + ITP in the cytosol. ITP:pyruvate O2-phosphotransferase (EC 2.7.1.40), no gene assigned.
- D-Glucose + ITP => D-glucose-6-phosphate + IDP in the cytosol. ITP:D-hexose 6-phosphotransferase (EC 2.7.1.1), no gene assigned.
- D-glucose-6-phosphate <=> D-fructose-6-phosphate in the cytosol. D-Glucose-6-phosphate ketol-isomerase (EC 5.3.1.9), no gene assigned.
- UTP + D-fructose-6-phosphate => UDP + D-fructose-1,6-bisphosphate in the cytosol. UTP:D-fructose-6-phosphate 1-phosphotransferase (EC 2.7.1.11), no gene assigned.
- ITP + D-fructose-6-phosphate => IDP + D-fructose-1,6-bisphosphate in the cytosol. ITP:D-fructose-6-phosphate 1-phosphotransferase (EC 2.7.1.11), no gene assigned.
- ITP + D-Hexose <=> IDP + D-Hexose 6-phosphate in the cytosol. ITP:D-hexose 6-phosphotransferase (EC 2.7.1.1), no gene assigned.
- AMP + ITP <=> ADP + IDP in the cytosol. adentylate kinase (ITP) (EC 2.7.4.3), no gene assigned.
- D-mannose-6-phosphate <=> D-fructose-6-phosphate in the cytosol. D-Mannose-6-phosphate ketol-isomerase (EC 5.3.1.8), no gene assigned.
- Inositol 1-phosphate <=> D-glucose-6-phosphate in the cytosol. 1L-myo-Inositol-1-phosphate lyase (isomerizing) (EC 5.5.1.4), no gene assigned.
- ITP + D-Fructose => D-fructose-6-phosphate + IDP in the cytosol. ITP:D-hexose 6-phosphotransferase (EC 2.7.1.1), no gene assigned.
- ITP + D-Mannose => IDP + D-mannose-6-phosphate in the cytosol. ITP:D-hexose 6-phosphotransferase (EC 2.7.1.1), no gene assigned.
- ITP + Sedoheptulose7-phosphate => IDP + Sedoheptulose 1,7-bisphosphate in the cytosol. ITP:Sedoheptulose 7-phosphate 1-phosphotransferase (EC 2.7.1.11), no gene assigned.
- ITP + GLUM => IDP + D-Glucosamine phosphate in the cytosol. ITP:D-hexose 6-phosphotransferase (EC 2.7.1.1), no gene assigned.
- ITP + Sorbitol => IDP + Sorbitol 6-phosphate in the cytosol. ITP:D-hexose 6-phosphotransferase (EC 2.7.1.1), no gene assigned.
- UTP + Sedoheptulose7-phosphate => UDP + Sedoheptulose 1,7-bisphosphate in the cytosol. UTP:Sedoheptulose 7-phosphate 1-phosphotransferase (EC 2.7.1.11), no gene assigned.
- UTP + N-Acetyl-D-glucosamine1-phosphate <=> PPi + UDP-N-acetyl-D-galactosamine in the cytosol. UDP-N-acetylglucosamine diphosphorylase (EC 2.7.7.23), no gene assigned.
- UDP-N-acetyl-D-galactosamine + D-Glucuronyl-N-acetyl-1,3-beta-D-galactosaminylproteoglycan <=> UDP + N-Acetyl-beta-D-galactosaminyl-1,4-beta-D-glucuronyl-N-acetyl-1,3- beta-D-galactosaminylproteoglycan in the cytosol. UDP-N-acetyl-D-galactosamine:D-glucuronyl-N-acetyl-1,3-beta-D- (EC 2.4.1.175), no gene assigned.
- H2O + UDP-N-acetyl-D-galactosamine => UMP + N-Acetyl-D-galactosamine 1-phosphate in the cytosol. UDP-N-acetyl-D-galactosamine pyrophosphohydrolase (periplasm) (EC 3.6.1.45), no gene assigned.
- Undecaprenylphosphate + UDP-N-acetylmuramoyl-L-alanyl-D-glutamyl-L-lysyl-D-alanyl-D-alanine <=> UMP + N-acetylmuramoyl-L-alanyl-D-glutamyl-L-lysyl-D-alanyl-D-alanine-diphosphoundecaprenol in the cytosol. UDPMurAc(oyl-L-Ala-D-gamma-Glu-L-Lys-D-Ala-D-Ala):undecaprenyl- (EC 2.7.8.13), no gene assigned.
- UDP-N-acetylglucosamine + N-acetylmuramoyl-L-alanyl-D-glutamyl-L-lysyl-D-alanyl-D-alanine-diphosphoundecaprenol <=> UDP + Undecaprenyl-diphospho-N-acetylmuramoyl-(N-acetylglucosamine)-L-alanyl-D-glutamyl-L-lysyl-D-alanyl-D-alanine in the cytosol. UDP-N-acetylglucosamine-N-acetylmuramyl-(pentapeptide)pyrophosphoryl-undecaprenol N-acetylglucosamine transferase (EC 2.4.1.227), no gene assigned.
- ATP + NH3 + Undecaprenyl-diphospho-N-acetylmuramoyl-(N-acetylglucosamine)-L-alanyl-D-glutamyl-L-lysyl-D-alanyl-D-alanine => ADP + Phosphate + H+ + Undecaprenyl-diphospho-N-acetylmuramoyl-(N-acetylglucosamine)-L-alanyl-D-glutaminyl-L-lysyl-D-alanyl-D-alanine in the cytosol. Undecaprenyl-diphospho-N-acetylmuramoyl-(N-acetylglucosamine)- (EC 6.3.1.2), no gene assigned.
- H2O + N-Acetyl-D-galactosamine 1-phosphate => Phosphate + H+ + N-Acetyl-D-chondrosamine in the cytosol. N-acetyl-D-galactosamine 1-phosphatase (periplasm) (EC 3.1.3.10), no gene assigned.
- UTP + Mevalonic acid => UDP + 5-phosphomevalonate in the cytosol. mevalonate kinase (utp) (EC 2.7.1.36), no gene assigned.
- 2-Oxobutyrate + 2-Hydroxyethyl-ThPP => TPP + 2-Aceto-2-hydroxybutanoate in the cytosol. (S)-2-Aceto-2-hydroxybutanoate pyruvate-lyase (carboxylating) (EC 2.2.1.6), no gene assigned.
- TPP + D-Xylulose5-phosphate <=> Glyceraldehyde3-phosphate + 2-(1,2-Dihydroxyethyl)-TPP in the cytosol. D-xylulose-5-phosphate:thiamin diphosphate (EC 2.2.1.1, 2.2.1.3), no gene assigned.
- TPP + Sedoheptulose7-phosphate <=> ribose-5-phosphate + 2-(1,2-Dihydroxyethyl)-TPP in the cytosol. D-Sedoheptulose-7-phosphate:thiamin diphosphate (EC 2.2.1.1), no gene assigned.
- 2 H2O + TPP => 2 Phosphate + 2 H+ + Thiamin in the cytosol. thiamin diphosphatase, extracellular (EC 3.1.3.2), no gene assigned.
- CTP + Sedoheptulose7-phosphate => CDP + Sedoheptulose 1,7-bisphosphate in the cytosol. CTP:Sedoheptulose 7-phosphate 1-phosphotransferase (EC 2.7.1.11), no gene assigned.
- CTP + N-Acylneuraminate => PPi + CMP-N-acylneuraminate in the cytosol. CTP:N-acylneuraminate cytidylyltransferase (EC 2.7.7.43), no gene assigned.
- CTP + 1,2-didodecanoyl-sn-glycerol 3-phosphate <=> PPi + CDP-1,2-didodecanoylglycerol in the cytosol. CDP-diacylglycerol synthetase (n-C12:0) (EC 2.7.7.41), no gene assigned.
- L-Serine + CDP-1,2-didodecanoylglycerol => CMP + H+ + phosphatidylserine didodecanoyl in the cytosol. Phosphatidylserine syntase (n-C12:0) (EC 2.7.8.8), no gene assigned.
- 2 H+ + phosphatidylserine didodecanoyl <=> CO2 + phosphatidylethanolamine didodecanoyl in the cytosol. Phosphatidylserine decarboxylase (n-C12:0) (EC 4.1.1.65), no gene assigned.
- H2O + phosphatidylethanolamine didodecanoyl => H+ + ddca + 2-Acyl-sn-glycero-3-phosphoethanolamine dodecanoyl in the cytosol. Phospholipase A1 (phosphatidylethanolamine, n-C12:0) (periplasm) (EC 3.1.1.32), no gene assigned.
- ATP + CoA + H+ + ddca => PPi + AMP + Lauroyl-CoA in the cytosol. fatty-acid-CoA ligase (dodecanoate transport via vectoral Co-A coupling) (EC 6.2.1.3), no gene assigned.
- H2O + 2-Acyl-sn-glycero-3-phosphoethanolamine dodecanoyl => H+ + Glycerophosphoethanolamine + ddca in the cytosol. Lysophospholipase L2 (2-acylglycerophosphoethanolamine, n-C12:0) (EC 3.1.1.5), no gene assigned.
- H2O + phosphatidylethanolamine didodecanoyl => H+ + ddca + 1-Acyl-sn-glycero-3-phosphoethanolamine dodecanoyl in the cytosol. Phospholipase A2 (phosphatidylethanolamine, n-C12:0) (periplasm) (EC 3.1.1.4), no gene assigned.
- H2O + 1-Acyl-sn-glycero-3-phosphoethanolamine dodecanoyl => H+ + Glycerophosphoethanolamine + ddca in the cytosol. Lysophospholipase L1 (2-acylglycerophosphoethanolamine, n-C12:0) (periplasm) (EC 3.1.1.5), no gene assigned.
- CTP + 1,2-ditetradecanoyl-sn-glycerol 3-phosphate <=> PPi + CDP-1,2-ditetradecanoylglycerol in the cytosol. CDP-diacylglycerol synthetase (n-C14:0) (EC 2.7.7.41), no gene assigned.
- L-Serine + CDP-1,2-ditetradecanoylglycerol => CMP + H+ + phosphatidylserine ditetradecanoyl in the cytosol. Phosphatidylserine syntase (n-C14:0) (EC 2.7.8.8), no gene assigned.
- 2 H+ + phosphatidylserine ditetradecanoyl <=> CO2 + phosphatidylethanolamine ditetradecanoyl in the cytosol. Phosphatidylserine decarboxylase (n-C14:0) (EC 4.1.1.65), no gene assigned.
- H2O + phosphatidylethanolamine ditetradecanoyl => H+ + Myristic acid + 2-Acyl-sn-glycero-3-phosphoethanolamine tetradecanoyl in the cytosol. Phospholipase A1 (phosphatidylethanolamine, n-C14:0) (periplasm) (EC 3.1.1.32), no gene assigned.
- H2O + 2-Acyl-sn-glycero-3-phosphoethanolamine tetradecanoyl => H+ + Glycerophosphoethanolamine + Myristic acid in the cytosol. Lysophospholipase L2 (2-acylglycerophosphoethanolamine, n-C14:0) (EC 3.1.1.5), no gene assigned.
- H2O + phosphatidylethanolamine ditetradecanoyl => H+ + Myristic acid + 1-Acyl-sn-glycero-3-phosphoethanolamine tetradecanoyl in the cytosol. Phospholipase A2 (phosphatidylethanolamine, n-C14:0) (periplasm) (EC 3.1.1.4), no gene assigned.
- H2O + 1-Acyl-sn-glycero-3-phosphoethanolamine tetradecanoyl => H+ + Glycerophosphoethanolamine + Myristic acid in the cytosol. Lysophospholipase L1 (2-acylglycerophosphoethanolamine, n-C14:0) (periplasm) (EC 3.1.1.5), no gene assigned.
- CTP + 1,2-ditetradec-7-enoyl-sn-glycerol 3-phosphate <=> PPi + CDP-1,2-ditetradec-7-enoylglycerol in the cytosol. CDP-diacylglycerol synthetase (n-C14:1) (EC 2.7.7.41), no gene assigned.
- L-Serine + CDP-1,2-ditetradec-7-enoylglycerol => CMP + H+ + phosphatidylserine ditetradec-7-enoyl in the cytosol. Phosphatidylserine syntase (n-C14:1) (EC 2.7.8.8), no gene assigned.
- 2 H+ + phosphatidylserine ditetradec-7-enoyl <=> CO2 + phosphatidylethanolamine ditetradec-7-enoyl in the cytosol. Phosphatidylserine decarboxylase (n-C14:1) (EC 4.1.1.65), no gene assigned.
- H2O + phosphatidylethanolamine ditetradec-7-enoyl => H+ + tetradecenoate + 2-Acyl-sn-glycero-3-phosphoethanolamine tetradec-7-enoyl in the cytosol. Phospholipase A1 (phosphatidylethanolamine, n-C14:1) (periplasm) (EC 3.1.1.32), no gene assigned.
- ATP + CoA + H+ + tetradecenoate => PPi + AMP + Tetradecenoyl-CoA in the cytosol. fatty-acid-CoA ligase (tetradecenoate transport via vectoral Co-A coupling) (EC 6.2.1.3), no gene assigned.
- H2O + 2-Acyl-sn-glycero-3-phosphoethanolamine tetradec-7-enoyl => H+ + Glycerophosphoethanolamine + tetradecenoate in the cytosol. Lysophospholipase L2 (2-acylglycerophosphoethanolamine, n-C14:1) (EC 3.1.1.5), no gene assigned.
- H2O + phosphatidylethanolamine ditetradec-7-enoyl => H+ + tetradecenoate + 1-Acyl-sn-glycero-3-phosphoethanolamine tetradec-7-enoyl in the cytosol. Phospholipase A2 (phosphatidylethanolamine, n-C14:1) (periplasm) (EC 3.1.1.4), no gene assigned.
- H2O + 1-Acyl-sn-glycero-3-phosphoethanolamine tetradec-7-enoyl => H+ + Glycerophosphoethanolamine + tetradecenoate in the cytosol. Lysophospholipase L1 (2-acylglycerophosphoethanolamine, n-C14:1) (periplasm) (EC 3.1.1.5), no gene assigned.
- CTP + 1,2-dihexadecanoyl-sn-glycerol 3-phosphate <=> PPi + CDP-1,2-dihexadecanoylglycerol in the cytosol. CDP-diacylglycerol synthetase (n-C16:0) (EC 2.7.7.41), no gene assigned.
- L-Serine + CDP-1,2-dihexadecanoylglycerol => CMP + H+ + phosphatidylserine dihexadecanoyl in the cytosol. Phosphatidylserine syntase (n-C16:0) (EC 2.7.8.8), no gene assigned.
- 2 H+ + phosphatidylserine dihexadecanoyl <=> CO2 + phosphatidylethanolamine dihexadecanoyl in the cytosol. Phosphatidylserine decarboxylase (n-C16:0) (EC 4.1.1.65), no gene assigned.
- H2O + phosphatidylethanolamine dihexadecanoyl => H+ + Palmitate + 2-Acyl-sn-glycero-3-phosphoethanolamine (n-C16:0) in the cytosol. Phospholipase A1 (phosphatidylethanolamine, n-C16:0) (periplasm) (EC 3.1.1.32), no gene assigned.
- H2O + 2-Acyl-sn-glycero-3-phosphoethanolamine (n-C16:0) => H+ + Palmitate + Glycerophosphoethanolamine in the cytosol. Lysophospholipase L2 (2-acylglycerophosphoethanolamine, n-C16:0) (EC 3.1.1.5), no gene assigned.
- H2O + phosphatidylethanolamine dihexadecanoyl => H+ + Palmitate + 1-Acyl-sn-glycero-3-phosphoethanolamine hexadecanoyl in the cytosol. Phospholipase A2 (phosphatidylethanolamine, n-C16:0) (periplasm) (EC 3.1.1.4), no gene assigned.
- H2O + 1-Acyl-sn-glycero-3-phosphoethanolamine hexadecanoyl => H+ + Palmitate + Glycerophosphoethanolamine in the cytosol. Lysophospholipase L1 (2-acylglycerophosphoethanolamine, n-C16:0) (periplasm) (EC 3.1.1.5), no gene assigned.
- CTP + 1,2-dihexadec-9-enoyl-sn-glycerol 3-phosphate <=> PPi + CDP-1,2-dihexadec-9-enoylglycerol in the cytosol. CDP-diacylglycerol synthetase (n-C16:1) (EC 2.7.7.41), no gene assigned.
- L-Serine + CDP-1,2-dihexadec-9-enoylglycerol => CMP + H+ + phosphatidylserine dihexadec-9-enoyl in the cytosol. Phosphatidylserine syntase (n-C16:1) (EC 2.7.8.8), no gene assigned.
- 2 H+ + phosphatidylserine dihexadec-9-enoyl <=> CO2 + phosphatidylethanolamine dihexadec-9enoyl in the cytosol. Phosphatidylserine decarboxylase (n-C16:1) (EC 4.1.1.65), no gene assigned.
- H2O + phosphatidylethanolamine dihexadec-9enoyl => H+ + hexadecenoate + 2-Acyl-sn-glycero-3-phosphoethanolamine hexadec-9-enoyl in the cytosol. Phospholipase A1 (phosphatidylethanolamine, n-C16:1) (periplasm) (EC 3.1.1.32), no gene assigned.
- ATP + CoA + H+ + hexadecenoate => PPi + AMP + Hexadecenoyl-CoA in the cytosol. fatty-acid-CoA ligase (hexadecenoate transport via vectoral Co-A coupling) (EC 6.2.1.3), no gene assigned.
- H2O + 2-Acyl-sn-glycero-3-phosphoethanolamine hexadec-9-enoyl => H+ + Glycerophosphoethanolamine + hexadecenoate in the cytosol. Lysophospholipase L2 (2-acylglycerophosphoethanolamine, n-C16:1) (EC 3.1.1.5), no gene assigned.
- H2O + phosphatidylethanolamine dihexadec-9enoyl => H+ + hexadecenoate + 1-Acyl-sn-glycero-3-phosphoethanolamine hexadec-9-enoyl in the cytosol. Phospholipase A2 (phosphatidylethanolamine, n-C16:1) (periplasm) (EC 3.1.1.4), no gene assigned.
- H2O + 1-Acyl-sn-glycero-3-phosphoethanolamine hexadec-9-enoyl => H+ + Glycerophosphoethanolamine + hexadecenoate in the cytosol. Lysophospholipase L1 (2-acylglycerophosphoethanolamine, n-C16:1) (periplasm) (EC 3.1.1.5), no gene assigned.
- CTP + 1,2-dioctadecanoyl-sn-glycerol 3-phosphate <=> PPi + CDP-1,2-dioctadecanoylglycerol in the cytosol. CDP-diacylglycerol synthetase (n-C18:0) (EC 2.7.7.41), no gene assigned.
- L-Serine + CDP-1,2-dioctadecanoylglycerol => CMP + H+ + phosphatidylserine dioctadecanoyl in the cytosol. Phosphatidylserine syntase (n-C18:0) (EC 2.7.8.8), no gene assigned.
- 2 H+ + phosphatidylserine dioctadecanoyl <=> CO2 + phosphatidylethanolamine dioctadecanoyl in the cytosol. Phosphatidylserine decarboxylase (n-C18:0) (EC 4.1.1.65), no gene assigned.
- H2O + phosphatidylethanolamine dioctadecanoyl => H+ + ocdca + 2-Acyl-sn-glycero-3-phosphoethanolamine (n-C18:0) in the cytosol. Phospholipase A1 (phosphatidylethanolamine, n-C18:0) (periplasm) (EC 3.1.1.32), no gene assigned.
- ATP + CoA + H+ + ocdca => PPi + AMP + strcoa in the cytosol. fatty-acid-CoA ligase (octadecanoate transport via vectoral Co-A coupling) (EC 6.2.1.3), no gene assigned.
- strcoa + 1-octadecanoyl-sn-glycerol 3-phosphate => CoA + 1,2-dioctadecanoyl-sn-glycerol 3-phosphate in the cytosol. stearoyl-1-acylglycerol-3-phosphate O-acyltransferase (EC 2.3.1.51), no gene assigned.
- H2O + 1,2-dioctadecanoyl-sn-glycerol 3-phosphate => H+ + ocdca + 2-octadecanoyl-sn-glycerol 3-phosphate in the cytosol. Phospholipase A1 (phosphatidate, n-C18:0) (periplasm) (EC 3.1.1.32), no gene assigned.
- H2O + phosphatidylethanolamine dioctadecanoyl <=> 3 H+ + ocdca + L-2-Lysophosphatidylethanolamine in the cytosol. Phospholipase A2 (phosphatidylethanolamine, n-C18:0) (periplasm) (EC 3.1.1.4), no gene assigned.
- H2O + H+ + L-2-Lysophosphatidylethanolamine => Glycerophosphoethanolamine + ocdca in the cytosol. Lysophospholipase L1 (2-acylglycerophosphoethanolamine, n-C18:0) (periplasm) (EC 3.1.1.5), no gene assigned.
- H2O + L-2-Lysophosphatidylethanolamine => H+ + Glycerophosphoethanolamine + octadecenoate in the cytosol. Lysophospholipase L1 (2-acylglycerophosphoethanolamine, n-C18:1) (periplasm) (EC 3.1.1.5), no gene assigned.
- ATP + CoA + H+ + octadecenoate => PPi + AMP + Octadecenoyl-CoA in the cytosol. fatty-acid-CoA ligase (octadecenoate transport via vectoral Co-A coupling) (EC 6.2.1.3), no gene assigned.
- H2O + 2-octadecanoyl-sn-glycerol 3-phosphate => H+ + Glycerol-3-phosphate + ocdca in the cytosol. Lysophospholipase L2 (2-acylglycerophosphotidate, n-C18:0) (EC 3.1.1.5), no gene assigned.
- H2O + 1,2-dioctadecanoyl-sn-glycerol 3-phosphate => H+ + ocdca + 1-octadecanoyl-sn-glycerol 3-phosphate in the cytosol. Phospholipase A2 (phosphatidate, n-C18:0) (periplasm) (EC 3.1.1.4), no gene assigned.
- Octadecanoyl-ACP + 1-octadecanoyl-sn-glycerol 3-phosphate => ACP + 1,2-dioctadecanoyl-sn-glycerol 3-phosphate in the cytosol. 1-octadecanoyl-sn-glycerol 3-phosphate O-acyltransferase (n-C18:0) (EC 2.3.1.51), no gene assigned.
- Tetradecenoyl-ACP + 1-tetradec-7-enoyl-sn-glycerol 3-phosphate <=> ACP + 1,2-ditetradec-7-enoyl-sn-glycerol 3-phosphate in the cytosol. 1-tetradec-7-enoyl-sn-glycerol 3-phosphate O-acyltransferase (n-C14:1) (EC 2.3.1.51), no gene assigned.
- Octadecenoyl-ACP + 1-octadec-11-enoyl-sn-glycerol 3-phosphate <=> ACP + 1,2-dioctadec-11-enoyl-sn-glycerol 3-phosphate in the cytosol. 1-octadec-7-enoyl-sn-glycerol 3-phosphate O-acyltransferase (n-C18:1) (EC 2.3.1.51), no gene assigned.
- CTP + 1,2-dioctadec-11-enoyl-sn-glycerol 3-phosphate <=> PPi + CDP-1,2-dioctadec-11-enoylglycerol in the cytosol. CDP-diacylglycerol synthetase (n-C18:1) (EC 2.7.7.41), no gene assigned.
- L-Serine + CDP-1,2-dioctadec-11-enoylglycerol => CMP + H+ + phosphatidylserine dioctadec-11-enoyl in the cytosol. Phosphatidylserine syntase (n-C18:1) (EC 2.7.8.8), no gene assigned.
- 2 H+ + phosphatidylserine dioctadec-11-enoyl <=> CO2 + phosphatidylethanolamine dioctadec-11-enoyl in the cytosol. Phosphatidylserine decarboxylase (n-C18:1) (EC 4.1.1.65), no gene assigned.
- H2O + phosphatidylethanolamine dioctadec-11-enoyl => H+ + octadecenoate + 2-Acyl-sn-glycero-3-phosphoethanolamine octadec-11-enoyl in the cytosol. Phospholipase A1 (phosphatidylethanolamine, n-C18:1) (periplasm) (EC 3.1.1.32), no gene assigned.
- H2O + 2-Acyl-sn-glycero-3-phosphoethanolamine octadec-11-enoyl => H+ + Glycerophosphoethanolamine + octadecenoate in the cytosol. Lysophospholipase L2 (2-acylglycerophosphoethanolamine, n-C18:1) (EC 3.1.1.5), no gene assigned.
- H2O + phosphatidylethanolamine dioctadec-11-enoyl => H+ + L-2-Lysophosphatidylethanolamine + octadecenoate in the cytosol. Phospholipase A2 (phosphatidylethanolamine, n-C18:1) (periplasm) (EC 3.1.1.4), no gene assigned.
- H2O + 1,2-dioctadec-11-enoyl-sn-glycerol 3-phosphate => H+ + octadecenoate + 2-octadec-11-enoyl-sn-glycerol 3-phosphate in the cytosol. Phospholipase A1 (phosphatidate, n-C18:1) (periplasm) (EC 3.1.1.32), no gene assigned.
- H2O + 2-octadec-11-enoyl-sn-glycerol 3-phosphate => H+ + Glycerol-3-phosphate + octadecenoate in the cytosol. Lysophospholipase L2 (2-acylglycerophosphotidate, n-C18:1) (EC 3.1.1.5), no gene assigned.
- H2O + 1,2-dioctadec-11-enoyl-sn-glycerol 3-phosphate => H+ + octadecenoate + 1-octadec-11-enoyl-sn-glycerol 3-phosphate in the cytosol. Phospholipase A2 (phosphatidate, n-C18:1) (periplasm) (EC 3.1.1.4), no gene assigned.
- H2O + 1-octadec-11-enoyl-sn-glycerol 3-phosphate => H+ + Glycerol-3-phosphate + octadecenoate in the cytosol. Lysophospholipase L1 (2-acylglycerophosphotidate, n-C18:1) (periplasm) (EC 3.1.1.5), no gene assigned.
- H2O + 1,2-ditetradec-7-enoyl-sn-glycerol 3-phosphate => H+ + tetradecenoate + 2-tetradec-7-enoyl-sn-glycerol 3-phosphate in the cytosol. Phospholipase A1 (phosphatidate, n-C14:1) (periplasm) (EC 3.1.1.32), no gene assigned.
- H2O + 2-tetradec-7-enoyl-sn-glycerol 3-phosphate => H+ + Glycerol-3-phosphate + tetradecenoate in the cytosol. Lysophospholipase L2 (2-acylglycerophosphotidate, n-C14:1) (EC 3.1.1.5), no gene assigned.
- H2O + 1,2-ditetradec-7-enoyl-sn-glycerol 3-phosphate => H+ + tetradecenoate + 1-tetradec-7-enoyl-sn-glycerol 3-phosphate in the cytosol. Phospholipase A2 (phosphatidate, n-C14:1) (periplasm) (EC 3.1.1.4), no gene assigned.
- H2O + 1-tetradec-7-enoyl-sn-glycerol 3-phosphate => H+ + Glycerol-3-phosphate + tetradecenoate in the cytosol. Lysophospholipase L1 (2-acylglycerophosphotidate, n-C14:1) (periplasm) (EC 3.1.1.5), no gene assigned.
- H2O + 1-octadecanoyl-sn-glycerol 3-phosphate => H+ + Glycerol-3-phosphate + ocdca in the cytosol. Lysophospholipase L1 (2-acylglycerophosphotidate, n-C18:0) (periplasm) (EC 3.1.1.5), no gene assigned.
- H2O + 2-Acyl-sn-glycero-3-phosphoethanolamine (n-C18:0) => H+ + Glycerophosphoethanolamine + ocdca in the cytosol. Lysophospholipase L2 (2-acylglycerophosphoethanolamine, n-C18:0) (EC 3.1.1.5), no gene assigned.
- CTP + flavodoxin (reduced) <=> H2O + dCTP + flavodoxin (oxidized) in the cytosol. ribonucleoside-triphosphate reductase (CTP) (flavodoxin), no gene assigned.
- NADPH + H+ + flavodoxin (oxidized) <=> NADP + flavodoxin (reduced) in the cytosol. flavodoxin reductase (NADPH) (EC 1.18.1.2), no gene assigned.
- ATP + flavodoxin (reduced) <=> H2O + dATP + flavodoxin (oxidized) in the cytosol. ribonucleoside-triphosphate reductase (ATP) (flavodoxin), no gene assigned.
- H+ + dATP + 3-Phosphoglycerate <=> dADP + 1,3-Bisphospho-D-glycerate in the cytosol. rxn90003 (EC 2.7.2.3), no gene assigned.
- H+ + 3-Phosphoglycerate + dGTP <=> 1,3-Bisphospho-D-glycerate + dGDP in the cytosol. rxn90002 (EC 2.7.2.3), no gene assigned.
- CTP + L-Cysteine + 4-phosphopantothenate => Phosphate + H+ + CDP + (R)-4'-Phosphopantothenoyl-L-cysteine in the cytosol. phosphopantothenate-cysteine ligase (EC 6.3.2.5), no gene assigned.